N(7)-methylguanine-tRNA biosynthesis in Paraburkholderia caffeinitolerans

Class: tRNA modification. Proteins placed by automatic annotation (unreviewed entries).

Member: tRNA (guanine(46)-N(7))-methyltransferase (EC 2.1.1.33). Genes: trmB (LMG28688_02291, A0A6J5FSK6)
  guanosine(46) in tRNA + S-adenosyl-L-methionine = N(7)-methylguanosine(46) in tRNA + S-adenosyl-L-homocysteine [RHEA:42708]
